A KEGG organism pathway
Organism: Clinocottus analis (woolly sculpin) (Eukaryotes > Animals > Fishes > other Teleostei)
Genes are placed on KEGG's reference pathway by orthology. The organism may not use every step.

[Reactions]
* 2-Aminoethylphosphonate => CMP-2-aminoethylphosphonate. CTP + 2-Aminoethylphosphonate <=> Diphosphate + CMP-2-aminoethylphosphonate (R04247, EC 2.7.7.14). Catalysed by ethanolamine-phosphate cytidylyltransferase: 137787222, pcyt2 (137795235).
* CMP-2-aminoethylphosphonate => Diacylglyceryl-2-aminoethylphosphonate. CMP-2-aminoethylphosphonate + 1,2-Diacyl-sn-glycerol <=> CMP + Diacylglyceryl-2-aminoethylphosphonate (R04920, EC 2.7.8.1). Catalysed by ethanolaminephosphotransferase: selenoi (137785751); choline/ethanolamine phosphotransferase: cept1b (137798858).
* N-Trimethyl-2-aminoethylphosphonate => CMP-N-trimethyl-2-aminoethylphosphonate. CTP + N-Trimethyl-2-aminoethylphosphonate <=> Diphosphate + CMP-N-trimethyl-2-aminoethylphosphonate (R02590, EC 2.7.7.15). Catalysed by choline-phosphate cytidylyltransferase: pcyt1aa (137782130), 137788567, 137802809.
* CMP-N-trimethyl-2-aminoethylphosphonate => Diacylglyceryl-N-trimethyl-2-aminoethylphosphonate. CMP-N-trimethyl-2-aminoethylphosphonate + 1,2-Diacyl-sn-glycerol <=> CMP + Diacylglyceryl-N-trimethyl-2-aminoethylphosphonate (R04922, EC 2.7.8.2). Catalysed by diacylglycerol cholinephosphotransferase: chpt1 (137791302); choline/ethanolamine phosphotransferase: cept1b.

This pathway is Phosphonate and phosphinate metabolism - Clinocottus analis (woolly sculpin).
KEGG pathway cana00440
Class: Metabolism > Metabolism of other amino acids
